# Protein modification > phosphorylation > protein kinase (NAK)

Organism: Medicago truncatula
Source: MapMan bin assignment (PLAZA 5.0)

Genes assigned to this bin (2):
- Medtr4g112900
- Medtr3g026250

Identifier: 18.4.13
Parent bin: Protein modification > phosphorylation
